Peptidoglycan biosynthesis in Burkholderia puraquae

Class: Cell wall biogenesis. Proteins placed by automatic annotation (unreviewed entries).

Member: D-alanine--D-alanine ligase (EC 6.3.2.4). Genes: ddl (B7G54_29835, A0A1X1P9E6)
  2 D-alanine + ATP = D-alanyl-D-alanine + ADP + phosphate + H(+) [RHEA:11224]
Member: UDP-N-acetylmuramate dehydrogenase (EC 1.3.1.98). Genes: murB (B7G54_22340, A0A1X1PD08)
  UDP-N-acetyl-alpha-D-muramate + NADP(+) = UDP-N-acetyl-3-O-(1-carboxyvinyl)-alpha-D-glucosamine + NADPH + H(+) [RHEA:12248]
Member: glutamate racemase (EC 5.1.1.3). Genes: murI (B7G54_37280, A0A1X1P571)
  L-glutamate = D-glutamate [RHEA:12813]
Member: UDP-N-acetylmuramoyl-L-alanine--D-glutamate ligase (EC 6.3.2.9). Genes: murD (B7G54_29855, A0A1X1P9F7)
  UDP-N-acetyl-alpha-D-muramoyl-L-alanine + D-glutamate + ATP = UDP-N-acetyl-alpha-D-muramoyl-L-alanyl-D-glutamate + ADP + phosphate + H(+) [RHEA:16429]
Member: UDP-N-acetylglucosamine 1-carboxyvinyltransferase (EC 2.5.1.7). Genes: murA (B7G54_32035, A0A1X1P7S8)
  phosphoenolpyruvate + UDP-N-acetyl-alpha-D-glucosamine = UDP-N-acetyl-3-O-(1-carboxyvinyl)-alpha-D-glucosamine + phosphate [RHEA:18681]
Member: UDP-N-acetylmuramate--L-alanine ligase (EC 6.3.2.8). Genes: murC (B7G54_29840, A0A1X1P9G8)
  UDP-N-acetyl-alpha-D-muramate + L-alanine + ATP = UDP-N-acetyl-alpha-D-muramoyl-L-alanine + ADP + phosphate + H(+) [RHEA:23372]
Member: UDP-N-acetylmuramoyl-L-alanyl-D-glutamate--2,6-diaminopimelate ligase (EC 6.3.2.13). Genes: murE (B7G54_29870, A0A1X1P9G5)
  UDP-N-acetyl-alpha-D-muramoyl-L-alanyl-D-glutamate + meso-2,6-diaminopimelate + ATP = UDP-N-acetyl-alpha-D-muramoyl-L-alanyl-gamma-D-glutamyl-meso-2,6-diaminopimelate + ADP + phosphate + H(+) [RHEA:23676]
Member: peptidoglycan glycosyltransferase (EC 2.4.99.28). Genes: B7G54_32810 (A0A1X1P7Q4), B7G54_32225 (A0A1X1P831), B7G54_30810 (A0A1X1P8Q6), mtgA (B7G54_29545, A0A1X1P9A5), ftsW (B7G54_29850, A0A1X1P9H5), mrdB (B7G54_27580, A0A1X1PAR0), B7G54_12720 (A0A1X1PIL6), B7G54_04560 (A0A1X1PLU5), B7G54_02805 (A0A1X1PPD2), B7G54_01120 (A0A1X1PPD6)
  [GlcNAc-(1->4)-Mur2Ac(oyl-L-Ala-gamma-D-Glu-L-Lys-D-Ala-D-Ala)](n)-di-trans,octa-cis-undecaprenyl diphosphate + beta-D-GlcNAc-(1->4)-Mur2Ac(oyl-L-Ala-gamma-D-Glu-L-Lys-D-Ala-D-Ala)-di-trans,octa-cis-undecaprenyl diphosphate = [GlcNAc-(1->4)-Mur2Ac(oyl-L-Ala-gamma-D-Glu-L-Lys-D-Ala-D-Ala)](n+1)-di-trans,octa-cis-undecaprenyl diphosphate + di-trans,octa-cis-undecaprenyl diphosphate + H(+) [RHEA:23708]
Member: UDP-N-acetylmuramoyl-tripeptide--D-alanyl-D-alanine ligase (EC 6.3.2.10). Genes: murF (B7G54_29865, A0A1X1PA51)
  D-alanyl-D-alanine + UDP-N-acetyl-alpha-D-muramoyl-L-alanyl-gamma-D-glutamyl-meso-2,6-diaminopimelate + ATP = UDP-N-acetyl-alpha-D-muramoyl-L-alanyl-gamma-D-glutamyl-meso-2,6-diaminopimeloyl-D-alanyl-D-alanine + ADP + phosphate + H(+) [RHEA:28374]
Member: phospho-N-acetylmuramoyl-pentapeptide-transferase (EC 2.7.8.13). Genes: mraY (B7G54_29860, A0A1X1P9M3)
  UDP-N-acetyl-alpha-D-muramoyl-L-alanyl-gamma-D-glutamyl-meso-2,6-diaminopimeloyl-D-alanyl-D-alanine + di-trans,octa-cis-undecaprenyl phosphate = di-trans,octa-cis-undecaprenyl diphospho-N-acetyl-alpha-D-muramoyl-L-alanyl-D-glutamyl-meso-2,6-diaminopimeloyl-D-alanyl-D-alanine + UMP [RHEA:28386]
Member: undecaprenyldiphospho-muramoylpentapeptide beta-N-acetylglucosaminyltransferase (EC 2.4.1.227). Genes: murG (B7G54_29845, A0A1X1P9K2)
  di-trans,octa-cis-undecaprenyl diphospho-N-acetyl-alpha-D-muramoyl-L-alanyl-D-glutamyl-meso-2,6-diaminopimeloyl-D-alanyl-D-alanine + UDP-N-acetyl-alpha-D-glucosamine = di-trans,octa-cis-undecaprenyl diphospho-[N-acetyl-alpha-D-glucosaminyl-(1->4)]-N-acetyl-alpha-D-muramoyl-L-alanyl-D-glutamyl-meso-2,6-diaminopimeloyl-D-alanyl-D-alanine + UDP + H(+) [RHEA:31227]
Other members. Genes: B7G54_28610 (A0A1X1P9I0), ftsI (B7G54_29875, A0A1X1P9J8), mrdA (B7G54_27575, A0A1X1PAP1), murJ (B7G54_22365, A0A1X1PCW2), amj (B7G54_16510, A0A1X1PGT1), ftsI (B7G54_03465, A0A1X1PPT7)
